One subsystem of Gut microbiome atlas model msp_0395, a genome-scale metabolic model of Brachyspira sp. CAG:700 (metagenomic species pangenome msp_0395): 13 reactions.
The model file names no subsystems; reactions are grouped by the subsystem or pathway that their identifiers have in BiGG, VMH, KEGG or MetaCyc, so a group may be only a fragment of its pathway.

reaction | equation | compartment | EC | gene rule | PMID
ATP:D-ribose 5-phosphotransferase | ATP + D-Ribose => ADP + ribose-5-phosphate | cytosol | 2.7.1.15 | - | -
ATP:D-ribose-5-phosphate pyrophosphotransferase | ATP + ribose-5-phosphate => AMP + PRPP | cytosol | 2.7.6.1 | - | -
D-Ribose-5-phosphate ketol-isomerase | ribose-5-phosphate <=> D-Ribulose5-phosphate | cytosol | 5.3.1.6 | - | -
D-Ribulose-5-phosphate 3-epimerase | D-Ribulose5-phosphate <=> D-Xylulose5-phosphate | cytosol | 5.1.3.1 | - | -
D-Ribose 1,5-phosphomutase | Ribose 1-phosphate <=> ribose-5-phosphate | cytosol | 5.4.2.2, 5.4.2.7 | - | -
ATP:2-dehydro-3-deoxy-D-gluconate 6-phosphotransferase | ATP + 2-keto-3-deoxygluconate => ADP + 2-Keto-3-deoxy-6-phosphogluconate | cytosol | 2.7.1.45 | - | -
2-dehydro-3-deoxy-D-gluconate-6-phosphate | 2-Keto-3-deoxy-6-phosphogluconate <=> Pyruvate + Glyceraldehyde3-phosphate | cytosol | 4.1.2.14 | - | -
2-Deoxy-D-ribose-5-phosphate acetaldehyde-lyase | deoxyribose-5-phosphate <=> Acetaldehyde + Glyceraldehyde3-phosphate | cytosol | 4.1.2.4 | - | -
Sedoheptulose-7-phosphate:D-glyceraldehyde-3-phosphate | Glyceraldehyde3-phosphate + Sedoheptulose7-phosphate => ribose-5-phosphate + D-Xylulose5-phosphate | cytosol | 2.2.1.1 | - | -
6-Phospho-D-glucono-1,5-lactone lactonohydrolase | H2O + 6-phospho-D-glucono-1-5-lactone => H+ + 6-Phospho-D-gluconate | cytosol | 3.1.1.31 | - | -
2-Deoxy-D-ribose 1-phosphate 1,5-phosphomutase | deoxyribose-1-phosphate <=> deoxyribose-5-phosphate | cytosol | 5.4.2.7 | - | -
Deoxyribokinase | ADP + deoxyribose-5-phosphate <=> ATP + Thyminose | cytosol | 2.7.1.15 | - | -
glycerate kinase | ATP + Glycerate => ADP + 2-Phospho-D-glycerate | cytosol | 2.7.1.31 | - | -

Subsystem: Pentose phosphate pathway